# Akap8
Organism: Rattus norvegicus (translated from human by orthology)
Identifier: Q63014
Protein name: A-kinase anchor protein 8

Regulation collected from pathway and interaction resources:
Atr acts on Akap8 [SPIKE; PMID 17478428]
Lyn (Tyrosine-protein kinase Lyn) acts on Akap8 [PhosphoSite, iPTMnet; PMID 25770215]
Signalling regulators without a cited paper, each acts on Akap8: Src [PhosphoSite, iPTMnet]
Foxp3 regulates transcription of Akap8 [HTRIdb; PMID 20554955]
Phosphorylation at Tyr51 by Src [PhosphoSite]; Lyn [PhosphoSite]
Phosphorylation at Tyr53 by Src [PhosphoSite]; Lyn [PhosphoSite]
Phosphorylation at Tyr146 by Src [PhosphoSite]; Lyn [PhosphoSite]
Phosphorylation at Tyr150 by Src [PhosphoSite]; Lyn [PhosphoSite]
Phosphorylation at Tyr152 by Src [PhosphoSite]; Lyn [PhosphoSite]
Phosphorylation at Tyr154 by Src [PhosphoSite]; Lyn [PhosphoSite]
Binding partners, no direction known: Ccnd3 [HPRD, Lit-BM-17; PMID 14641107]; Mcm2 [HPRD, Lit-BM-17; PMID 12740381]; Prkar2a [BioGRID, HPRD, Wang; PMID 10601332, 9473338]; Rela [HPRD, NetPath, SPIKE, Wang; PMID 14743216]